Protein homeostasis > ubiquitin-proteasome system > membrane-associated protein degradation > chloroplast-associated protein degradation (CHLORAD) > E3 ubiquitin protein ligase (SP1)
Solanum tuberosum, MapMan bin assignment (PLAZA 5.0)

Identifier: 19.2.4.3.1
Parent bin: Protein homeostasis > ubiquitin-proteasome system > membrane-associated protein degradation > chloroplast-associated protein degradation (CHLORAD)

Genes assigned to this bin (1):
- LOC102601282 (mitochondrial ubiquitin ligase activator of NFKB 1)
